Pathway: Arginine biosynthesis - Modestobacter italicus
KEGG pathway mmar00220
Organism: Modestobacter italicus (Prokaryotes > Bacteria > Actinomycetota > Modestobacter)
Projected from a reference pathway through KEGG orthologs, so not all of it need apply to this organism.
Class: Metabolism > Amino acid metabolism

Ornithine biosynthesis, glutamate => ornithine (module M00028, complete in this genome)
(1) L-Glutamate => N-Acetyl-L-glutamate. Acetyl-CoA + L-Glutamate <=> CoA + N-Acetyl-L-glutamate (R00259, EC 2.3.1.1). Catalysed by glutamate N-acetyltransferase / amino-acid N-acetyltransferase: argJ (MODMU_3215); N-acetylglutamate synthase: MODMU_1137.
(2) N-Acetyl-L-glutamate => N-Acetyl-L-glutamate 5-phosphate. ATP + N-Acetyl-L-glutamate <=> ADP + N-Acetyl-L-glutamate 5-phosphate (R02649, EC 2.7.2.8). Catalysed by acetylglutamate kinase: argB (MODMU_3214).
(3) N-Acetyl-L-glutamate 5-phosphate => N-Acetyl-L-glutamate 5-semialdehyde. N-Acetyl-L-glutamate 5-semialdehyde + Orthophosphate + NADP+ <=> N-Acetyl-L-glutamate 5-phosphate + NADPH + H+ (R03443, EC 1.2.1.38). Catalysed by N-acetyl-gamma-glutamyl-phosphate reductase: argC (MODMU_3216).
(4) N-Acetyl-L-glutamate 5-semialdehyde => N-Acetylornithine. N-Acetylornithine + 2-Oxoglutarate <=> N-Acetyl-L-glutamate 5-semialdehyde + L-Glutamate (R02283, EC 2.6.1.11). Catalysed by acetylornithine/N-succinyldiaminopimelate aminotransferase: argD (MODMU_3213).
(5) N-Acetylornithine => L-Ornithine. N-Acetylornithine + H2O <=> Acetate + L-Ornithine (R00669, EC 3.5.1.16). Catalysed by acetylornithine deacetylase: MODMU_4789, MODMU_5092. Alternatively: N-Acetylornithine + L-Glutamate <=> L-Ornithine + N-Acetyl-L-glutamate (R02282, EC 2.3.1.35). Catalysed by glutamate N-acetyltransferase / amino-acid N-acetyltransferase: argJ.

Arginine biosynthesis, ornithine => arginine (module M00844, complete in this genome)
(1) Carbamoyl phosphate + L-Ornithine => L-Citrulline. Carbamoyl phosphate + L-Ornithine <=> Orthophosphate + L-Citrulline (R01398, EC 2.1.3.3). Catalysed by ornithine carbamoyltransferase: argF (MODMU_3212).
(2) L-Citrulline + L-Aspartate => N-(L-Arginino)succinate. ATP + L-Citrulline + L-Aspartate <=> AMP + Diphosphate + N-(L-Arginino)succinate (R01954, EC 6.3.4.5). Catalysed by argininosuccinate synthase: argG (MODMU_2587).
(3) N-(L-Arginino)succinate => L-Arginine + Fumarate. N-(L-Arginino)succinate <=> Fumarate + L-Arginine (R01086, EC 4.3.2.1). Catalysed by argininosuccinate lyase: argH (MODMU_3210).

Ornithine-ammonia cycle (module M00978, partly present)
(1) Ammonia => L-Glutamine. ATP + L-Glutamate + Ammonia <=> ADP + Orthophosphate + L-Glutamine (R00253, EC 6.3.1.2). Catalysed by glutamine synthetase: glnA (MODMU_1901), glnA (MODMU_1914), glnA (MODMU_1959), glnA (MODMU_3978).
(2) L-Glutamine => Carbamoyl phosphate. 2 ATP + L-Glutamine + HCO3- + H2O <=> 2 ADP + Orthophosphate + L-Glutamate + Carbamoyl phosphate (R00575, EC 6.3.5.5). Catalysed by carbamoyl-phosphate synthase large subunit: carB (MODMU_3321); carbamoyl-phosphate synthase small subunit: carA (MODMU_3322).
(3) Carbamoyl phosphate => L-Citrulline. Reaction R01398 (argF), as in step 1 of module M00844.
(4) L-Citrulline => N-(L-Arginino)succinate. Reaction R01954 (argG), as in step 2 of module M00844.
(5) N-(L-Arginino)succinate => L-Arginine. Reaction R01086 (argH), as in step 3 of module M00844.
(6) L-Arginine => CO2 + Ammonia. Reaction R13308. No gene is listed for this step.

Further reactions
  N-Acetyl-L-citrulline => L-Citrulline. N-Acetyl-L-citrulline + H2O <=> Acetate + L-Citrulline (R09107, EC 3.5.1.16). Catalysed by acetylornithine deacetylase: MODMU_4789, MODMU_5092.
  L-Arginine => L-Ornithine + Urea. L-Arginine + H2O <=> L-Ornithine + Urea (R00551, EC 3.5.3.1). Catalysed by arginase: MODMU_3163.
  L-Glutamate <=> Ammonia. L-Glutamate + NAD+ + H2O <=> 2-Oxoglutarate + Ammonia + NADH + H+ (R00243, EC 1.4.1.2). Catalysed by glutamate dehydrogenase: gdh (MODMU_5503).
  Ammonia <=> Carbamoyl phosphate. ATP + Ammonia + HCO3- <=> ADP + Carbamoyl phosphate + H2O (R00150, EC 2.7.2.2). Catalysed by carbamate kinase: arcC (MODMU_0177).
  L-Arginine <=> L-Citrulline. L-Arginine + H2O <=> L-Citrulline + Ammonia (R00552, EC 3.5.3.6). Catalysed by arginine deiminase: arcA (MODMU_0259).
  L-Glutamine => Ammonia. L-Glutamine + H2O <=> L-Glutamate + Ammonia (R00256, EC 3.5.1.2, 6.3.5.5). Catalysed by carbamoyl-phosphate synthase large subunit: carB; carbamoyl-phosphate synthase small subunit: carA; phosphoribosylformylglycinamidine synthase subunit PurQ / glutaminase: purQ (MODMU_5133).
  Urea => Ammonia + HCO3-. Urea + 2 H2O <=> HCO3- + 2 Ammonia (R13420, EC 3.5.1.5). Catalysed by urease subunit alpha: ureC (MODMU_0199); urease subunit beta: ureB (MODMU_0198); urease subunit gamma: ureA (MODMU_0197).
  2-Oxoglutarate => L-Glutamate. L-Aspartate + 2-Oxoglutarate <=> Oxaloacetate + L-Glutamate (R00355, EC 2.6.1.1). Catalysed by aspartate aminotransferase: asp (MODMU_4938).

Compounds on the reference map, across all species
CO2; Ammonia; L-Glutamate; 2-Oxoglutarate; L-Aspartate; L-Arginine; L-Glutamine; L-Ornithine; Urea; Fumarate; Carbamoyl phosphate; HCO3-; L-Citrulline; N-Acetylornithine; N-Acetyl-L-glutamate; Urea-1-carboxylate; N-Acetyl-L-glutamate 5-semialdehyde; N-(L-Arginino)succinate; N-Acetyl-L-glutamate 5-phosphate; N-Acetyl-L-citrulline; LysW-L-glutamate; LysW-L-glutamyl 5-phosphate; LysW-L-glutamate 5-semialdehyde; LysW-L-ornithine

Modules complete in this genome
  Ornithine biosynthesis, glutamate => ornithine (M00028)
  Arginine biosynthesis, ornithine => arginine (M00844)

Related pathways
  Citrate cycle (TCA cycle); Pyrimidine metabolism; Alanine, aspartate and glutamate metabolism; Arginine and proline metabolism; D-Amino acid metabolism; Nitrogen metabolism
